Chromatin organisation > nucleosome remodeling > SWR1 chromatin remodeling complex > component SWC6
Amborella trichopoda, MapMan bin assignment (PLAZA 5.0)

Identifier: 12.4.4.3
Parent bin: Chromatin organisation > nucleosome remodeling > SWR1 chromatin remodeling complex

Genes assigned to this bin (1):
- ATR0304G021
